Heparan sulfate biosynthesis in Suricata suricatta

Class: Glycan metabolism. Proteins placed by automatic annotation (unreviewed entries).

Member: [heparan sulfate]-glucosamine N-sulfotransferase (EC 2.8.2.8). Genes: NDST1 (A0A673UU58)
  alpha-D-glucosaminyl-[heparan sulfate](n) + 3'-phosphoadenylyl sulfate = N-sulfo-alpha-D-glucosaminyl-[heparan sulfate](n) + adenosine 3',5'-bisphosphate + 2 H(+) [RHEA:21980]
Member: protein xylosyltransferase (EC 2.4.2.26). Genes: XYLT2 (A0A673VES0), XYLT1 (A0A673VT26)
  L-seryl-[protein] + UDP-alpha-D-xylose = 3-O-(beta-D-xylosyl)-L-seryl-[protein] + UDP + H(+) [RHEA:50192]
Other members. Genes: NDST3 (A0A673SSA1), LOC115301409 (A0A673T0Y5), NDST2 (A0A673UAG0)
